DUMP biosynthesis in Entomomonas moraniae

Class: Pyrimidine metabolism. Proteins placed by automatic annotation (unreviewed entries).

Sub-pathway: dUMP from dCTP (dUTP route)
Step 1 of 2: dCTP deaminase (EC 3.5.4.13). Genes: dcd (DM558_08185, A0A3Q9JLS0)
  dCTP + H2O + H(+) = dUTP + NH4(+) [RHEA:22680]
Step 2 of 2: dUTP diphosphatase (EC 3.6.1.23). Genes: dut (DM558_11310, A0A3S9XG48)
  dUTP + H2O = dUMP + diphosphate + H(+) [RHEA:10248]
